One subsystem of EMBL GEMs Paenibacillus darwinianus Br, a genome-scale metabolic model of Paenibacillus darwinianus Br: 9 reactions and 6 genes.
The model file names no subsystems; reactions are grouped by the subsystem or pathway that their identifiers have in BiGG, VMH, KEGG or MetaCyc, so a group may be only a fragment of its pathway.

- L-Alanine + H2O + Nicotinamide adenine dinucleotide => H+ + Nicotinamide adenine dinucleotide - reduced + Ammonium + Pyruvate in the cytosol. L-alanine dehydrogenase (EC 1.4.1.1), encoded by WP_036584207.1.
- Acetyl-CoA + H2O + Pyruvate => Coenzyme A + H+ + Citramalate in the cytosol. Citramalate synthase, encoded by WP_036583432.1.
- Citramalate <=> H2O + Citraconate in the cytosol. Citramalate dehydratase, no gene assigned.
- H2O + Citraconate <=> D-erythro-3-Methylmalate in the cytosol. 3-methylmalate hydratase (EC 4.2.1.35), no gene assigned.
- Nicotinamide adenine dinucleotide + D-erythro-3-Methylmalate => H+ + Nicotinamide adenine dinucleotide - reduced + 2-methyl-3-oxosuccinate in the cytosol. 3-methylmalate dehydrogenase (EC 1.1.1), encoded by WP_036583585.1.
- H+ + 2-methyl-3-oxosuccinate => 2-Oxobutanoate + CO2 in the cytosol. 2-methyl-3-oxosuccinate decarboxylation (EC 4.1.1.3), spontaneous (no gene).
- LL-2,6-Diaminoheptanedioate + 2-Oxoglutarate => L-Glutamate + H+ + H2O + 2,3,4,5-Tetrahydrodipicolinate in the cytosol. LL-diaminopimelate aminotransferase (EC 2.6.1.83), encoded by WP_036581341.1.
- N2-Acetyl-L-ornithine + L-Glutamate <=> N-Acetyl-L-glutamate + Ornithine in the cytosol. Ornithine transacetylase (EC 2.3.1.35), encoded by WP_036666781.1 or WP_051587665.1.
- Glyceraldehyde 3-phosphate + L-Glutamine + Alpha-D-Ribose 5-phosphate => L-Glutamate + H+ + 3 H2O + Phosphate + Pyridoxal 5'-phosphate in the cytosol. Pyridoxal-5-phosphate synthase, no gene assigned.

Subsystem: Amino Acid Metabolism